# Coenzyme metabolism > chlorophyll metabolism > chlorophyll biosynthesis > chlorophyllide a oxygenase (CAO)

Organism: Solanum lycopersicum
Source: MapMan bin assignment (PLAZA 5.0)

Genes assigned to this bin (2):
- LOC101244441 (chlorophyllide a oxygenase, chloroplastic-like)
- LOC101261422 (chlorophyllide a oxygenase, chloroplastic)

Identifier: 7.13.1.6
Parent bin: Coenzyme metabolism > chlorophyll metabolism > chlorophyll biosynthesis
